L-methionine biosynthesis via salvage pathway in Weissella muntiaci

Class: Amino-acid biosynthesis. Proteins placed by automatic annotation (unreviewed entries).

Other members. Genes: ESZ50_04395 (A0A6C2C8E1)
